Pathway: Aminobenzoate degradation - Micromys minutus (European harvest mouse)
KEGG pathway mmiu00627
Organism: Micromys minutus (European harvest mouse)
Projected from a reference pathway through KEGG orthologs, so not all of it need apply to this organism.
Only part of this genome's gene assignments is listed here.
Class: Metabolism > Xenobiotics biodegradation and metabolism

## Reactions
- Crotonoyl-CoA => (S)-3-Hydroxybutanoyl-CoA. (S)-3-Hydroxybutanoyl-CoA <=> Crotonoyl-CoA + H2O (R03026, EC 4.2.1.17). Catalysed by enoyl-CoA hydratase / long-chain 3-hydroxyacyl-CoA dehydrogenase: HADHA (308435053).
